Organism: Paraplanobispora siamensis. Proteins placed by automatic annotation (unreviewed entries).

Member: phosphoenolpyruvate guanylyltransferase (EC 2.7.7.105). Genes: cofC (Psi01_30600, A0A8J3SG43)
  phosphoenolpyruvate + GTP + H(+) = enolpyruvoyl-2-diphospho-5'-guanosine + diphosphate [RHEA:30519]

Pathway: coenzyme F420 biosynthesis (cofactor biosynthesis) in Paraplanobispora siamensis.
